Protein modification > phosphorylation > protein kinase (SCY1)
Avicennia marina, MapMan bin assignment (PLAZA 5.0)

Identifier: 18.4.15
Parent bin: Protein modification > phosphorylation

Genes assigned to this bin (2):
- MSTRG.25498
- MSTRG.1602
